Lysine metabolism in Stoquefichus massiliensis AP9
Subsystem of AGORA2 Stoquefichus massiliensis AP9, a genome-scale metabolic model of Stoquefichus massiliensis AP9, version 2.01. It holds 8 reactions and 9 genes.

1. Lysine biosynthesis AAA pathway 2/AcetylCoA to Lysine (ACCOALYS2)
   N2-Acetyl-L-aminoadipyl-delta-phosphate + NADPH -> N2-Acetyl-L-aminoadipate semialdehyde + NADP+ + phosphate  (cytosol)
   Genes: g.208018.CDS.859

2. N-acetyl-L,L-diaminopimelate deacetylase (DAPDA), EC 3.5.1.47
   H2O + N6-Acetyl-LL-2,6-diaminoheptanedioate <-> LL-2,6-Diaminoheptanedioate + Acetate  (cytosol)
   Genes: g.208018.CDS.1831

3. L,L-diaminopimelate aminotransferase (26DAPLLAT), EC 2.6.1.83
   LL-2,6-Diaminoheptanedioate + 2-Oxoglutarate <-> L-glutamate + H2O + H+ + 2,3,4,5-Tetrahydrodipicolinate  (cytosol)

4. diaminopimelate epimerase (DAPE), EC 5.1.1.7
   LL-2,6-Diaminoheptanedioate <-> meso-2,6-Diaminoheptanedioate  (cytosol)
   Genes: g.208018.CDS.1825

5. diaminopimelate decarboxylase (DAPDC), EC 4.1.1.20
   meso-2,6-Diaminoheptanedioate + H+ -> CO2 + L-lysine  (cytosol)
   Genes: g.208018.CDS.2232 or g.208018.CDS.1527

6. dihydrodipicolinate synthase (DHDPS), EC 4.3.3.7
   L-Aspartate 4-semialdehyde + Pyruvate -> 2,3-Dihydrodipicolinate + 2 H2O + H+  (cytosol)
   Genes: g.208018.CDS.2176 or g.208018.CDS.1278 or g.208018.CDS.310

7. dihydrodipicolinate reductase (NADPH) (DHDPRy), EC 1.3.1.26
   2,3-Dihydrodipicolinate + H+ + NADPH -> NADP+ + 2,3,4,5-Tetrahydrodipicolinate  (cytosol)
   Genes: g.208018.CDS.1397

8. L-2-Amino-6-oxopimelate conversion to 2,3,4,5-Tetrahydrodipicolinate (spontaneous) (L2A6ODs)
   L-2-Amino-6-oxopimelate -> H2O + H+ + 2,3,4,5-Tetrahydrodipicolinate  (cytosol)